Cell cycle - yeast - Bipolaris sorokiniana
KEGG pathway bsc04111
Organism: Bipolaris sorokiniana (Eukaryotes > Fungi > Ascomycetes > Dothideomycetes)
Genes are placed on KEGG's reference pathway by orthology. The organism may not use every step.
Class: Cellular Processes > Cell growth and death

Mitotic cell cycle progression is accomplished through a reproducible sequence of events, DNA replication (S phase) and mitosis (M phase) separated temporally by gaps (G1 and G2 phases). G1, S, and G2 phases are collectively known as interphase. In yeast Cdc28 is the catalytic subunit of the cyclin-dependent kinase (CDK). At G1 phase Cdc28 associates with G1-cyclins Cln1 to Cln3, while B-type cyclins Clb1 to Clb6 regulate Cdc28 during S, G2, and M phases. Cln3/Cdc28 activity is required for cells to pass through 'start', the commitment point in G1. When Cln3/Cdc28 accumulates more than a certain threshold, SBF (Swi4/Swi6) and MBF (Mbp1/Swi6) are activated, promoting transcription of Cln1, Cln2, and other genes required for S-phase progression. Cln1 and Cln2 interacting with Cdc28 promote activation of B-type cyclin associated CDK, which drives DNA replication and entry into mitosis. Specifically, Cdc28 association with Clb2 and Clb1 promotes entry into mitosis. Cells suffering from DNA damage, spindle misorientation, or spindle assembly defect do not undergo the metaphase-anaphase transition for chromosome segregation and fail to exit from mitosis. The spindle assembly checkpoint activates Mad2, which in turn prevents chromosome segregation by inhibiting degradation of the securin Pds1. Moreover, Pds1 is phosphorylated and stabilized in response to DNA damage in a Chk1-dependent manner. The spindle checkpoint is also involved in the Cdc14 release from the nucleolus. Cdc14 dephosphorylates Swi5, Sic1, and Cdh1, leading to inhibition of Cdc28 and degradation of cyclin required for mitotic exit.

## Interactions and regulation (reference wiring, genes placed by orthology)
* COCSADRAFT_93045 [TTK] activates COCSADRAFT_35118 [MAD1] by phosphorylation.
* COCSADRAFT_35118 [MAD1] dissociates from the complex of COCSADRAFT_32594 [MAD2] + COCSADRAFT_251871 [CDC20].
* The complex of COCSADRAFT_32594 [MAD2] + COCSADRAFT_251871 [CDC20] activates the complex of COCSADRAFT_32594 [MAD2] + COCSADRAFT_251871 [CDC20] + COCSADRAFT_177491 [BUB3].
* The complex of COCSADRAFT_32594 [MAD2] + COCSADRAFT_251871 [CDC20] + COCSADRAFT_177491 [BUB3] inhibits the complex of COCSADRAFT_134835 [APC1] group (COCSADRAFT_134835 [APC1], COCSADRAFT_276890 [APC2], COCSADRAFT_330444 [APC3], COCSADRAFT_86518 [APC5], COCSADRAFT_111168 [APC6], COCSADRAFT_110558 [APC8], COCSADRAFT_73019 [APC10], COCSADRAFT_87451 [APC11]) + COCSADRAFT_251871 [CDC20].
* The complex of COCSADRAFT_134835 [APC1] group + COCSADRAFT_251871 [CDC20] inhibits COCSADRAFT_310538 [CDH1] by ubiquitination.
* COCSADRAFT_40792 [HRAD1] binds COCSADRAFT_38147 [HRAD17].
* The complex of COCSADRAFT_137053 [SKP1]/COCSADRAFT_220303 [CUL1]/COCSADRAFT_82242 [RBX1] + COCSADRAFT_91653 [CDC4]/COCSADRAFT_107946 [CDC4] inhibits COCSADRAFT_183293 [CDC6] by ubiquitination.
* COCSADRAFT_183293 [CDC6] binds COCSADRAFT_183596 [ORC1] group (COCSADRAFT_183596 [ORC1], COCSADRAFT_34345 [ORC2], COCSADRAFT_283219 [ORC3], COCSADRAFT_170544 [ORC4], COCSADRAFT_29991 [ORC5], COCSADRAFT_148285 [ORC6]).
* COCSADRAFT_183596 [ORC1] group binds COCSADRAFT_23769 [MCM5] group (COCSADRAFT_23769 [MCM5], COCSADRAFT_122493 [MCM7], COCSADRAFT_35216 [MCM4], COCSADRAFT_84346 [MCM2], COCSADRAFT_162144 [MCM3], COCSADRAFT_77505 [MCM6]).
* The complex of COCSADRAFT_169496 [BUB1] + COCSADRAFT_177491 [BUB3] activates COCSADRAFT_251871 [CDC20] by phosphorylation.
* COCSADRAFT_177491 [BUB3] activates the complex of COCSADRAFT_32594 [MAD2] + COCSADRAFT_251871 [CDC20] + COCSADRAFT_177491 [BUB3].
* COCSADRAFT_38641 [CHEK2] inhibits COCSADRAFT_34318 [RFX1_2_3], COCSADRAFT_117238 [SSN6] and COCSADRAFT_179158 [TUP1].
* COCSADRAFT_189437 [ESP1] inhibits the complex of COCSADRAFT_86748 [SMC1] + COCSADRAFT_138158 [SCC1] + COCSADRAFT_116603 [STAG1_2].
* COCSADRAFT_83362 [BUB2] inhibits COCSADRAFT_116415 [TEM1].
* COCSADRAFT_133065 [CDC45] binds COCSADRAFT_23769 [MCM5] group.
* The complex of COCSADRAFT_156746 [DBF4] + COCSADRAFT_137741 [CDC7] activates COCSADRAFT_23769 [MCM5] group by phosphorylation.
* The complex of COCSADRAFT_137053 [SKP1]/COCSADRAFT_220303 [CUL1]/COCSADRAFT_82242 [RBX1] + COCSADRAFT_90949 [MET30] inhibits COCSADRAFT_328319 [SWE1] by ubiquitination.
* COCSADRAFT_328319 [SWE1] inhibits COCSADRAFT_231894 [CLB2] by phosphorylation.
* COCSADRAFT_231894 [CLB2] inhibits COCSADRAFT_118399 [SWI5] by phosphorylation.
* COCSADRAFT_118399 [SWI5] induces expression of COCSADRAFT_354868 [PHO85].
* The complex of COCSADRAFT_340967 [HSL1] + COCSADRAFT_232017 [PRMT5] inhibits COCSADRAFT_328319 [SWE1] by phosphorylation.
* The complex of COCSADRAFT_134835 [APC1] group + COCSADRAFT_310538 [CDH1] inhibits COCSADRAFT_231894 [CLB2] by ubiquitination.
* The complex of COCSADRAFT_142460 [DBF2] + COCSADRAFT_89531 [MOB1] activates COCSADRAFT_184289 [CDC14] by phosphorylation.
* COCSADRAFT_184289 [CDC14] activates COCSADRAFT_310538 [CDH1] and COCSADRAFT_118399 [SWI5] by dephosphorylation.

## Genes
* COCSADRAFT_172765: hypothetical protein [K06648]
* COCSADRAFT_165202: hypothetical protein [K06647]
* COCSADRAFT_183293: hypothetical protein [K02213]
* COCSADRAFT_183596: hypothetical protein [K02603]
* COCSADRAFT_34345: hypothetical protein [K02604]
* COCSADRAFT_283219: hypothetical protein [K02605]
* COCSADRAFT_170544: hypothetical protein [K02606]
* COCSADRAFT_29991: hypothetical protein [K02607]
* COCSADRAFT_148285: hypothetical protein [K02608]
* COCSADRAFT_84346: hypothetical protein [K02540; EC 5.6.2.3]
* COCSADRAFT_162144: hypothetical protein [K02541; EC 5.6.2.3]
* COCSADRAFT_35216: hypothetical protein [K02212; EC 5.6.2.3]
* COCSADRAFT_23769: hypothetical protein [K02209; EC 5.6.2.3]
* COCSADRAFT_77505: hypothetical protein [K02542; EC 5.6.2.3]
* COCSADRAFT_122493: hypothetical protein [K02210; EC 5.6.2.3]
* COCSADRAFT_137741: hypothetical protein [K02214; EC 2.7.11.1]
* COCSADRAFT_156746: hypothetical protein [K02309]
* COCSADRAFT_133065: hypothetical protein [K06628]
* COCSADRAFT_75742: hypothetical protein [K12412]
* CHK1 (COCSADRAFT_24574): mitogen-activated protein kinase [K04371; EC 2.7.11.24]
* COCSADRAFT_134835: hypothetical protein [K03348]
* COCSADRAFT_276890: hypothetical protein [K03349]
* COCSADRAFT_330444: hypothetical protein [K03350]
* COCSADRAFT_86518: hypothetical protein [K03352]
* COCSADRAFT_111168: hypothetical protein [K03353]
* COCSADRAFT_110558: hypothetical protein [K03355]
* COCSADRAFT_73019: hypothetical protein [K03357]
* COCSADRAFT_87451: hypothetical protein [K03358]
* COCSADRAFT_251871: hypothetical protein [K03363]
* COCSADRAFT_137053: hypothetical protein [K03094]
* COCSADRAFT_220303: hypothetical protein [K03347]
* COCSADRAFT_82242: hypothetical protein [K03868; EC 2.3.2.32]
* COCSADRAFT_163860: hypothetical protein [K03360]
* COCSADRAFT_91653: hypothetical protein [K03361]
* COCSADRAFT_107946: hypothetical protein [K03361]
* COCSADRAFT_266589: hypothetical protein [K06656]
* COCSADRAFT_354868: hypothetical protein [K06655; EC 2.7.11.22]
* COCSADRAFT_174783: hypothetical protein [K06659]
* COCSADRAFT_93045: hypothetical protein [K08866; EC 2.7.12.1]
* COCSADRAFT_35118: hypothetical protein [K06679]
* COCSADRAFT_32594: hypothetical protein [K02537]
* COCSADRAFT_169496: hypothetical protein [K02178; EC 2.7.11.1]
* COCSADRAFT_177491: hypothetical protein [K02180]
* COCSADRAFT_167975: hypothetical protein [K02307]
* COCSADRAFT_126193: hypothetical protein [K02216; EC 2.7.11.1]
* COCSADRAFT_189437: hypothetical protein [K02365; EC 3.4.22.49]
* COCSADRAFT_38062: hypothetical protein [K04354]
* COCSADRAFT_32455: hypothetical protein [K04382; EC 3.1.3.16]
* COCSADRAFT_174683: hypothetical protein [K03456]
* COCSADRAFT_83362: hypothetical protein [K02179]
* COCSADRAFT_116415: hypothetical protein [K06682]
* COCSADRAFT_142460: hypothetical protein [K06684; EC 2.7.11.-]
* COCSADRAFT_89531: hypothetical protein [K06685]
* COCSADRAFT_184289: hypothetical protein [K06639; EC 3.1.3.16, 3.1.3.48]
* COCSADRAFT_118399: hypothetical protein [K09202]
* COCSADRAFT_310538: hypothetical protein [K03364]
* COCSADRAFT_231894: hypothetical protein [K23469]
* COCSADRAFT_145663: hypothetical protein [K02219]
* COCSADRAFT_328319: hypothetical protein [K03114; EC 2.7.11.1]
* COCSADRAFT_90949: hypothetical protein [K10259]
* COCSADRAFT_41428: hypothetical protein [K18669; EC 2.7.12.1]
* COCSADRAFT_340967: hypothetical protein [K02515; EC 2.7.11.-]
* COCSADRAFT_232017: hypothetical protein [K02516; EC 2.1.1.320]
* COCSADRAFT_40792: hypothetical protein [K02830; EC 3.1.11.2]
* COCSADRAFT_38147: hypothetical protein [K06662]
* COCSADRAFT_187057: hypothetical protein [K11272]
* COCSADRAFT_38641: hypothetical protein [K06641; EC 2.7.11.1]
* COCSADRAFT_34318: hypothetical protein [K09173]
* COCSADRAFT_117238: hypothetical protein [K06665]
* COCSADRAFT_179158: hypothetical protein [K06666]
* COCSADRAFT_86748: hypothetical protein [K06636]
* COCSADRAFT_138158: hypothetical protein [K06670]
* COCSADRAFT_116603: hypothetical protein [K06671]
* COCSADRAFT_177157: hypothetical protein [K06672]
* COCSADRAFT_120181: hypothetical protein [K06674]
* COCSADRAFT_135094: hypothetical protein [K06675]
* COCSADRAFT_162716: hypothetical protein [K06676]
* COCSADRAFT_296693: hypothetical protein [K06677]
* COCSADRAFT_111036: hypothetical protein [K06678]
